Photobacterium_phosphoreum_S17_bc13__testmultiplegenomes.RAST.fbamodel (TheMEMOLab/SalmonMicrobialGenomeAtlas_SMGA): Carbon fixation in photosynthetic organisms
Organism: Photobacterium phosphoreum
3 reactions and 5 genes.
The model file names no subsystems; reactions are grouped by the subsystem or pathway that their identifiers have in BiGG, VMH, KEGG or MetaCyc, so a group may be only a fragment of its pathway.

- Sedoheptulose 1,7-bisphosphate <=> Glycerone-phosphate + D-Erythrose4-phosphate in the cytosol_0. Sedoheptulose 1,7-bisphosphate D-glyceraldehyde-3-phosphate-lyase (EC 4.1.2.-, 4.1.2.13), encoded by Photobacterium_phosphoreum_S17_bc13__testmultiplegenomes.RAST.CDS.1575 or Photobacterium_phosphoreum_S17_bc13__testmultiplegenomes.RAST.CDS.364.
- D-fructose-6-phosphate + Glyceraldehyde3-phosphate <=> D-Xylulose5-phosphate + D-Erythrose4-phosphate in the cytosol_0. D Fructose 6 phosphate D glyceraldehyde 3 phosphate glycolaldehyde transferase (EC 2.2.1.1), encoded by Photobacterium_phosphoreum_S17_bc13__testmultiplegenomes.RAST.CDS.1593 or Photobacterium_phosphoreum_S17_bc13__testmultiplegenomes.RAST.CDS.3410.
- ATP + D-Ribulose5-phosphate => ADP + H+ + D-Ribulose 1,5-bisphosphate in the cytosol_0. ATP:D-ribulose-5-phosphate 1-phosphotransferase (EC 2.7.1.19), encoded by Photobacterium_phosphoreum_S17_bc13__testmultiplegenomes.RAST.CDS.1790.